Organism: Carica papaya
Source: PapayaCyc enzyme list, placed on PMN pathways by enzyme name (computationally predicted pathway/genome database)

Steps:
1. a 1-phosphatidyl-1D-myo-inositol 4,5-bisphosphate + H2O => a 1,2-diacyl-sn-glycerol + D-myo-inositol (1,4,5)-trisphosphate + H+ (EC 3.1.4.11)
   enzyme: 1-phosphatidylinositol-4,5-bisphosphate phosphodiesterase, encoded by EVM.TU.SUPERCONTIG_112.10, EVM.TU.SUPERCONTIG_112.11, EVM.TU.SUPERCONTIG_112.14, EVM.TU.SUPERCONTIG_112.16, EVM.TU.SUPERCONTIG_112.19, EVM.TU.SUPERCONTIG_112.20, EVM.TU.SUPERCONTIG_112.21, EVM.TU.SUPERCONTIG_112.22, EVM.TU.SUPERCONTIG_112.23, EVM.TU.SUPERCONTIG_19.174
2. a phosphatidylcholine + H2O => phosphocholine + a 1,2-diacyl-sn-glycerol + H+ (EC 3.1.4.3)
   enzyme: phosphatidylcholine phosphohydrolase, encoded by EVM.TU.SUPERCONTIG_317.5, EVM.TU.SUPERCONTIG_317.7, EVM.TU.SUPERCONTIG_112.31, EVM.TU.SUPERCONTIG_13.99, EVM.TU.SUPERCONTIG_157.62
3. a phosphatidylcholine + H2O => a 1-lysophosphatidylcholine + a fatty acid + H+ (EC 3.1.1.32)
   enzyme: phospholipase A1, encoded by EVM.TU.SUPERCONTIG_209.20, EVM.TU.SUPERCONTIG_22.75, EVM.TU.SUPERCONTIG_24.82, EVM.TU.SUPERCONTIG_24.85, EVM.TU.SUPERCONTIG_25.163, EVM.TU.SUPERCONTIG_25.164, EVM.TU.SUPERCONTIG_42.32, EVM.TU.SUPERCONTIG_52.88, EVM.TU.SUPERCONTIG_52.89, EVM.TU.SUPERCONTIG_577.1, EVM.TU.SUPERCONTIG_66.67, EVM.TU.SUPERCONTIG_667.1, EVM.TU.SUPERCONTIG_66.70, evm.TU.contig_44049, EVM.TU.SUPERCONTIG_672.1, EVM.TU.SUPERCONTIG_69.93, EVM.TU.SUPERCONTIG_7.64, EVM.TU.SUPERCONTIG_135.16, EVM.TU.SUPERCONTIG_16.128, EVM.TU.SUPERCONTIG_164.12, EVM.TU.SUPERCONTIG_198.25, EVM.TU.SUPERCONTIG_198.26
4. a phosphatidylcholine + H2O => a 2-lysophosphatidylcholine + a fatty acid + H+ (EC 3.1.1.4)
   enzyme: phosphatidylcholine sn-2 acylhydrolase, encoded by EVM.TU.SUPERCONTIG_45.19, EVM.TU.SUPERCONTIG_52.39, evm.TU.contig_24415.10, evm.TU.contig_24415.9, EVM.TU.SUPERCONTIG_53.72, EVM.TU.SUPERCONTIG_55.173, EVM.TU.SUPERCONTIG_577.1, EVM.TU.SUPERCONTIG_66.67, EVM.TU.SUPERCONTIG_115.48, EVM.TU.SUPERCONTIG_667.1, EVM.TU.SUPERCONTIG_66.70, EVM.TU.SUPERCONTIG_162.18, EVM.TU.SUPERCONTIG_162.21
5. a phosphatidylcholine + H2O => a phosphatidate + choline + H+ (EC 3.1.4.4)
   enzyme: phosphatidylcholine cholineesterase, encoded by EVM.TU.SUPERCONTIG_25.12, EVM.TU.SUPERCONTIG_259.1, EVM.TU.SUPERCONTIG_26.257, EVM.TU.SUPERCONTIG_29.26, EVM.TU.SUPERCONTIG_29.28, EVM.TU.SUPERCONTIG_48.121, EVM.TU.SUPERCONTIG_50.147, EVM.TU.SUPERCONTIG_50.148, EVM.TU.SUPERCONTIG_50.149, EVM.TU.SUPERCONTIG_10.255, EVM.TU.SUPERCONTIG_6.316, EVM.TU.SUPERCONTIG_127.37, EVM.TU.SUPERCONTIG_131.50, EVM.TU.SUPERCONTIG_18.175

Genes (60): EVM.TU.SUPERCONTIG_112.10, EVM.TU.SUPERCONTIG_112.11, EVM.TU.SUPERCONTIG_112.14, EVM.TU.SUPERCONTIG_112.16, EVM.TU.SUPERCONTIG_112.19, EVM.TU.SUPERCONTIG_112.20, EVM.TU.SUPERCONTIG_112.21, EVM.TU.SUPERCONTIG_112.22, EVM.TU.SUPERCONTIG_112.23, EVM.TU.SUPERCONTIG_19.174, EVM.TU.SUPERCONTIG_317.5, EVM.TU.SUPERCONTIG_317.7, EVM.TU.SUPERCONTIG_112.31, EVM.TU.SUPERCONTIG_13.99, EVM.TU.SUPERCONTIG_157.62, EVM.TU.SUPERCONTIG_209.20, EVM.TU.SUPERCONTIG_22.75, EVM.TU.SUPERCONTIG_24.82, EVM.TU.SUPERCONTIG_24.85, EVM.TU.SUPERCONTIG_25.163, EVM.TU.SUPERCONTIG_25.164, EVM.TU.SUPERCONTIG_42.32, EVM.TU.SUPERCONTIG_52.88, EVM.TU.SUPERCONTIG_52.89, EVM.TU.SUPERCONTIG_577.1, EVM.TU.SUPERCONTIG_66.67, EVM.TU.SUPERCONTIG_667.1, EVM.TU.SUPERCONTIG_66.70, evm.TU.contig_44049, EVM.TU.SUPERCONTIG_672.1, EVM.TU.SUPERCONTIG_69.93, EVM.TU.SUPERCONTIG_7.64, EVM.TU.SUPERCONTIG_135.16, EVM.TU.SUPERCONTIG_16.128, EVM.TU.SUPERCONTIG_164.12, EVM.TU.SUPERCONTIG_198.25, EVM.TU.SUPERCONTIG_198.26, EVM.TU.SUPERCONTIG_45.19, EVM.TU.SUPERCONTIG_52.39, evm.TU.contig_24415.10, evm.TU.contig_24415.9, EVM.TU.SUPERCONTIG_53.72, EVM.TU.SUPERCONTIG_55.173, EVM.TU.SUPERCONTIG_115.48, EVM.TU.SUPERCONTIG_162.18, EVM.TU.SUPERCONTIG_162.21, EVM.TU.SUPERCONTIG_25.12, EVM.TU.SUPERCONTIG_259.1, EVM.TU.SUPERCONTIG_26.257, EVM.TU.SUPERCONTIG_29.26, EVM.TU.SUPERCONTIG_29.28, EVM.TU.SUPERCONTIG_48.121, EVM.TU.SUPERCONTIG_50.147, EVM.TU.SUPERCONTIG_50.148, EVM.TU.SUPERCONTIG_50.149, EVM.TU.SUPERCONTIG_10.255, EVM.TU.SUPERCONTIG_6.316, EVM.TU.SUPERCONTIG_127.37, EVM.TU.SUPERCONTIG_131.50, EVM.TU.SUPERCONTIG_18.175

This is the pathway phospholipases

Identifier: LIPASYN-PWY
Synonyms: phospholipase pathway
Pathway class: Fatty Acid and Lipid Degradation; Metabolic Clusters
Evidence in the reference record: computational

Summary (from the reference record of this pathway):
Phospholipases hydrolyze phospholipids, and are ubiquitous in all organisms. In plants, at least four types of phospholipases have been reported including phospholipase A1 (PLA1), phospholipase A2 (PLA2), phospholipase C (PLC), and phospholipase D (PLD). PLAs are directly implicated in the removal of unusual fatty acids from phospholipids for their integration into triacylglycerol. PLAs are also involved in plant signal transduction, such as responding to auxin stimulation of growth, pathogen and elicitor (reviewed in[PMID 15130548]). PLCs hydrolyze phosphotidylinositol 4,5-bisphosphate (PIP2) to inositol 1,4,5-triphosphate and diacylglycerol, and are thus important in secondary messenger pathways[PMID 11377433]. Broad physiological activities have been postulated for PLDs, including plant responses to abscisic acid, ethylene, wounding, pathogen elicitation, seed germination, water loss, and nodulation[PMID 11706190]. PLA1 and PLA2 specifically hydrolyze the sn-1 and sn-2 acyl ester bond of phospholipids, respectively. In addition to PLA, phospholipase B (PLB) sequentially removes both sn-1 and sn-2 acyl groups of phospholipids.
